One subsystem of EMBL GEMs Mycobacterium iranicum DSM 45541, a genome-scale metabolic model of Mycobacterium iranicum DSM 45541: 5 reactions and 3 genes.
The model file names no subsystems; reactions are grouped by the subsystem or pathway that their identifiers have in BiGG, VMH, KEGG or MetaCyc, so a group may be only a fragment of its pathway.

1. 4 hydroxyphenylacetate 3 monooxygenase nadh, EC 1.14.14.9
   H+ + NADH + O2 + 4-Hydroxyphenylacetate → H2O + NAD+ + 3-4-Dihydroxyphenylacetate  (cytosol)
   Genes: hsaB [WP_024446842_1]

2. 3 4 dihydroxyphenylacetate 2 3 dioxygenase, EC 1.13.11.15
   O2 + 3-4-Dihydroxyphenylacetate → H+ + 2-Hydroxy-5-carboxymethylmuconate-Semialdehyde  (cytosol)

3. 4 carboxy 2 hydroxymuconate 6 semialdehyde dehydrogenase, EC 1.2.1.60
   H2O + NAD+ + 2-Hydroxy-5-carboxymethylmuconate-Semialdehyde → 2 H+ + NADH + 5-Carboxymethyl-2-hydroxymuconate  (cytosol)

4. 5 carboxymethyl 2 hydroxymuconate delta isomerase, EC 5.3.3.10
   5-Carboxymethyl-2-hydroxymuconate → 5-Carboxy-2-oxohept-3-enedioate  (cytosol)

5. 5 carboxy 2 oxohept 3 enedioate decarboxylation
   H+ + 5-Carboxy-2-oxohept-3-enedioate → CO2 + 2-Hydroxyhepta-2-4-dienedioate  (cytosol)
   Genes: ACZ02S_RS10085 [WP_024449114_1] or WP_085175508.1

Genes: hsaB, ACZ02S_RS10085, WP_085175508.1

Subsystem: 4 hydroxyphenylacetate catabolism